# Phenylalanine, tyrosine and tryptophan biosynthesis - Prunus mume (Japanese apricot)
KEGG pathway pmum00400
Organism: Prunus mume (Japanese apricot) (Eukaryotes > Plants > Eudicots > Rose family)
Genes are placed on KEGG's reference pathway by orthology. The organism may not use every step.
Class: Metabolism > Amino acid metabolism

## Shikimate pathway, phosphoenolpyruvate + erythrose-4P => chorismate (module M00022, complete in this genome)
(1) Phosphoenolpyruvate + D-Erythrose 4-phosphate => 2-Dehydro-3-deoxy-D-arabino-heptonate 7-phosphate. Phosphoenolpyruvate + D-Erythrose 4-phosphate + H2O <=> 2-Dehydro-3-deoxy-D-arabino-heptonate 7-phosphate + Orthophosphate (R01826, EC 2.5.1.54). Catalysed by 3-deoxy-7-phosphoheptulonate synthase: 103319557, 103333844, 103335912, 103342608.
(2) 2-Dehydro-3-deoxy-D-arabino-heptonate 7-phosphate => 3-Dehydroquinate. 2-Dehydro-3-deoxy-D-arabino-heptonate 7-phosphate <=> 3-Dehydroquinate + Orthophosphate (R03083, EC 4.2.3.4). Catalysed by 3-dehydroquinate synthase: LOC103340409 (103340409).
(3) 3-Dehydroquinate <=> 3-Dehydroshikimate. 3-Dehydroquinate <=> 3-Dehydroshikimate + H2O (R03084, EC 4.2.1.10). Catalysed by 3-dehydroquinate dehydratase / shikimate dehydrogenase: 103342764, 103342765, 103344710.
(4) 3-Dehydroshikimate <=> Shikimate. Shikimate + NADP+ <=> 3-Dehydroshikimate + NADPH + H+ (R02413, EC 1.1.1.25). Catalysed by 3-dehydroquinate dehydratase / shikimate dehydrogenase: 103342764, 103342765, 103344710.
(5) Shikimate => Shikimate 3-phosphate. ATP + Shikimate <=> ADP + Shikimate 3-phosphate (R02412, EC 2.7.1.71). Catalysed by shikimate kinase: SK1 (103331812).
(6) Shikimate 3-phosphate <=> 5-O-(1-Carboxyvinyl)-3-phosphoshikimate. Phosphoenolpyruvate + Shikimate 3-phosphate <=> Orthophosphate + 5-O-(1-Carboxyvinyl)-3-phosphoshikimate (R03460, EC 2.5.1.19). Catalysed by 3-phosphoshikimate 1-carboxyvinyltransferase: 103331770.
(7) 5-O-(1-Carboxyvinyl)-3-phosphoshikimate => Chorismate. 5-O-(1-Carboxyvinyl)-3-phosphoshikimate <=> Chorismate + Orthophosphate (R01714, EC 4.2.3.5). Catalysed by chorismate synthase: EMB1144 (103332376).

## Tryptophan biosynthesis, chorismate => tryptophan (module M00023, complete in this genome)
(1) Chorismate => Anthranilate. Chorismate + Ammonia <=> Anthranilate + Pyruvate + H2O (R00985, EC 4.1.3.27). Catalysed by anthranilate synthase component I: ASA2 (103320660), ASA1 (103332763); anthranilate synthase component II: 103320979. Alternatively: Chorismate + L-Glutamine <=> Anthranilate + Pyruvate + L-Glutamate (R00986, EC 4.1.3.27). Catalysed by anthranilate synthase component I: ASA2, ASA1; anthranilate synthase component II: 103320979.
(2) Anthranilate <=> N-(5-Phospho-D-ribosyl)anthranilate. N-(5-Phospho-D-ribosyl)anthranilate + Diphosphate <=> Anthranilate + 5-Phospho-alpha-D-ribose 1-diphosphate (R01073, EC 2.4.2.18). Catalysed by anthranilate phosphoribosyltransferase: 103343112.
(3) N-(5-Phospho-D-ribosyl)anthranilate <=> 1-(2-Carboxyphenylamino)-1-deoxy-D-ribulose 5-phosphate (R03509, EC 5.3.1.24). Catalysed by phosphoribosylanthranilate isomerase: 103332793.
(4) 1-(2-Carboxyphenylamino)-1-deoxy-D-ribulose 5-phosphate <=> Indoleglycerol phosphate. 1-(2-Carboxyphenylamino)-1-deoxy-D-ribulose 5-phosphate <=> Indoleglycerol phosphate + CO2 + H2O (R03508, EC 4.1.1.48). Catalysed by indole-3-glycerol phosphate synthase: 103329270.
(5) Indoleglycerol phosphate <=> L-Tryptophan. L-Serine + Indoleglycerol phosphate <=> L-Tryptophan + D-Glyceraldehyde 3-phosphate + H2O (R02722, EC 4.2.1.20). Catalysed by tryptophan synthase alpha chain: TSA1 (103334172), 103342669, 103342670; tryptophan synthase beta chain: 103326389; tryptophan synthase beta chain: TSBTYPE2 (103329641).

## Phenylalanine biosynthesis, chorismate => arogenate => phenylalanine (module M00910, complete in this genome)
(1) Chorismate <=> Prephenate (R01715, EC 5.4.99.5). Catalysed by chorismate mutase: CM2 (103320737), CM3 (103321517), CM1 (103330058).
(2) Prephenate => L-Arogenate. Oxaloacetate + L-Arogenate <=> L-Aspartate + Prephenate (R01731, EC 2.6.1.78). Catalysed by bifunctional aspartate aminotransferase and glutamate/aspartate-prephenate aminotransferase: AAT (103332445). Alternatively: L-Arogenate + 2-Oxoglutarate <=> Prephenate + L-Glutamate (R07276, EC 2.6.1.79). Catalysed by bifunctional aspartate aminotransferase and glutamate/aspartate-prephenate aminotransferase: AAT.
(3) L-Arogenate => L-Phenylalanine. L-Arogenate <=> L-Phenylalanine + H2O + CO2 (R00691, EC 4.2.1.51, 4.2.1.91). Catalysed by arogenate/prephenate dehydratase: ADT1 (103324547), ADT2 (103324549), 103326692.

## Phenylalanine biosynthesis, chorismate => phenylpyruvate => phenylalanine (module M00024, partly present)
(1) Chorismate <=> Prephenate. Reaction R01715 (CM2, CM3, CM1), as in step 1 of module M00910.
(2) Prephenate => Phenylpyruvate. Prephenate <=> Phenylpyruvate + H2O + CO2 (R01373, EC 4.2.1.51, 4.2.1.91). Catalysed by arogenate/prephenate dehydratase: ADT1, ADT2, 103326692.
(3) Phenylpyruvate <=> L-Phenylalanine. L-Phenylalanine + 2-Oxoglutarate <=> Phenylpyruvate + L-Glutamate (R00694, EC 2.6.1.1, 2.6.1.5, 2.6.1.9). Catalysed by aspartate aminotransferase, chloroplastic: ASP5 (103320763); tyrosine aminotransferase: TAT7 (103325999), 103328397; histidinol-phosphate aminotransferase: LOC103334135 (103334135); aspartate aminotransferase, cytoplasmic: ASP3 (103320184), 103320186; aspartate aminotransferase, mitochondrial: ASP1 (103328323); bifunctional aspartate aminotransferase and glutamate/aspartate-prephenate aminotransferase: AAT.

## Further reactions
  3-(4-Hydroxyphenyl)pyruvate <=> L-Tyrosine. L-Tyrosine + 2-Oxoglutarate <=> 3-(4-Hydroxyphenyl)pyruvate + L-Glutamate (R00734, EC 2.6.1.1, 2.6.1.5, 2.6.1.9). Catalysed by aspartate aminotransferase, chloroplastic: ASP5; tyrosine aminotransferase: TAT7, 103328397; histidinol-phosphate aminotransferase: LOC103334135; aspartate aminotransferase, cytoplasmic: ASP3, 103320186; aspartate aminotransferase, mitochondrial: ASP1; bifunctional aspartate aminotransferase and glutamate/aspartate-prephenate aminotransferase: AAT.
  L-Arogenate => L-Tyrosine. L-Arogenate + NADP+ <=> L-Tyrosine + CO2 + NADPH + H+ (R00733, EC 1.3.1.78). Catalysed by arogenate dehydrogenase (NADP+), plant: 103328066, 103342969.
  Indoleglycerol phosphate <=> Indole. Indoleglycerol phosphate <=> Indole + D-Glyceraldehyde 3-phosphate (R02340, EC 4.2.1.20). Catalysed by tryptophan synthase alpha chain: TSA1, 103342669, 103342670; tryptophan synthase beta chain: 103326389; tryptophan synthase beta chain: TSBTYPE2.
  Indole => L-Tryptophan. L-Serine + Indole <=> L-Tryptophan + H2O (R00674, EC 4.2.1.20). Catalysed by tryptophan synthase alpha chain: TSA1, 103342669, 103342670; tryptophan synthase beta chain: 103326389; tryptophan synthase beta chain: TSBTYPE2.

## Modules complete in this genome
  Shikimate pathway, phosphoenolpyruvate + erythrose-4P => chorismate (M00022)
  Tryptophan biosynthesis, chorismate => tryptophan (M00023)
  Tyrosine biosynthesis, chorismate => arogenate => tyrosine (M00040)
  Phenylalanine biosynthesis, chorismate => arogenate => phenylalanine (M00910)
